Organism: Aulographum hederae CBS 113979. Proteins placed by automatic annotation (unreviewed entries).

Sub-pathway: malonyl-CoA from acetyl-CoA
Step 1 of 1: biotin carboxylase (EC 6.3.4.14); acetyl-CoA carboxylase (EC 6.4.1.2). Genes: K402DRAFT_419228 (A0A6G1H755)
  N(6)-biotinyl-L-lysyl-[protein] + hydrogencarbonate + ATP = N(6)-carboxybiotinyl-L-lysyl-[protein] + ADP + phosphate + H(+) [RHEA:13501]
  hydrogencarbonate + acetyl-CoA + ATP = malonyl-CoA + ADP + phosphate + H(+) [RHEA:11308]

Pathway: malonyl-CoA biosynthesis (lipid metabolism) in Aulographum hederae CBS 113979.
